succinate to cytochrome c oxidase via plastocyanin in Scytosiphon promiscuus
Subsystem of 16bestgem Scytosiphon promiscuus MALE, a genome-scale metabolic model of Scytosiphon promiscuus. It holds 3 reactions and 13 genes.

- a plastoquinol [cytosol] + 2 an oxidized plastocyanin [cytosol] + 2 H+ [extracellular] -> a plastoquinone [cytosol] + 2 a reduced plastocyanin [cytosol] + 4 H+ [cytosol]. Q-cycle, encoded by (S_promiscuus_M_contig49_14162_1) or (S_promiscuus_M_contig55_15611_1) or (S_promiscuus_M_contig49_14162_1 and S_promiscuus_M_contig55_15611_1).
- succinate [extracellular] + a plastoquinone [cytosol] -> fumarate [extracellular] + a plastoquinol [cytosol]. RXN1YI0-14, encoded by (S_promiscuus_M_contig20_5968_1) or (S_promiscuus_M_contig19_4366_1) or (S_promiscuus_M_contig26_7677_1) or (S_promiscuus_M_contig60_16627_1) or (S_promiscuus_M_contig13_2609_1).
- 4 a reduced plastocyanin [cytosol] + dioxygen [extracellular] + 8 H+ [extracellular] -> 4 H+ [cytosol] + 4 an oxidized plastocyanin [cytosol] + 2 H2O [extracellular]. cytochrome-c oxidase, encoded by (S_promiscuus_M_contig43_13390_1) or (S_promiscuus_M_contig19_4638_1) or (S_promiscuus_M_contig10_979_1) or (S_promiscuus_M_contig98_19199_1) or (S_promiscuus_M_contig36_11164_1) or (S_promiscuus_M_contig98_19205_1).

Genes: S_promiscuus_M_contig49_14162_1, S_promiscuus_M_contig55_15611_1, S_promiscuus_M_contig20_5968_1, S_promiscuus_M_contig19_4366_1, S_promiscuus_M_contig26_7677_1, S_promiscuus_M_contig60_16627_1, S_promiscuus_M_contig13_2609_1, S_promiscuus_M_contig43_13390_1, S_promiscuus_M_contig19_4638_1, S_promiscuus_M_contig10_979_1, S_promiscuus_M_contig98_19199_1, S_promiscuus_M_contig36_11164_1, S_promiscuus_M_contig98_19205_1